Heme O biosynthesis in Pseudomonas protegens CHA0

Class: Porphyrin-containing compound metabolism. Proteins placed by automatic annotation (unreviewed entries).

Sub-pathway: heme O from protoheme
Step 1 of 1: heme o synthase (EC 2.5.1.141). Genes: cyoE1 (PFLCHA0_c00690, A0A2C9EDZ7), cyoE2 (PFLCHA0_c50080, A0A2C9ESV6)
  heme b + (2E,6E)-farnesyl diphosphate + H2O = Fe(II)-heme o + diphosphate [RHEA:28070]
